D-Glutamine and D-glutamate metabolism in Candidatus Arthromitus sp. SFB-rat-Yit
Subsystem of KBase model GCF_000283555.1, a genome-scale metabolic model of Candidatus Arthromitus sp. SFB-rat-Yit. It holds 3 reactions and 3 genes.
The model file names no subsystems; reactions are grouped by the subsystem or pathway that their identifiers have in BiGG, VMH, KEGG or MetaCyc, so a group may be only a fragment of its pathway.

1. UDP-N-acetylmuramate:L-alanine ligase (ADP-forming) (rxn02286_c0), EC 6.3.2.8
   ATP + L-Alanine + UDP-MurNAc → ADP + Phosphate + H+ + UDP-N-acetylmuramoyl-L-alanine  (cytosol)
   Genes: RATSFB_RS06855

2. UDP-N-acetylmuramoyl-L-alanine:D-glutamate ligase(ADP-forming) (rxn02008_c0), EC 6.3.2.9
   ATP + D-Glutamate + UDP-N-acetylmuramoyl-L-alanine → ADP + Phosphate + H+ + UDP-N-acetylmuramoyl-L-alanyl-D-glutamate  (cytosol)
   Genes: RATSFB_RS06665

3. glutamate racemase (rxn00193_c0), EC 5.1.1.3
   L-Glutamate ⇌ D-Glutamate  (cytosol)
   Genes: RATSFB_RS06950

Genes: RATSFB_RS06855, RATSFB_RS06665, RATSFB_RS06950